Organism: Tepidibacter formicigenes DSM 15518. Proteins placed by automatic annotation (unreviewed entries).

Member: molybdopterin molybdotransferase (EC 2.10.1.1). Genes: SAMN02744037_01839 (A0A1M6QG09), SAMN02744037_01840 (A0A1M6QGI6)
  adenylyl-molybdopterin + molybdate = Mo-molybdopterin + AMP + H(+) [RHEA:35047]
Member: GTP 3',8-cyclase (EC 4.1.99.22). Genes: moaA (SAMN02744037_01838, A0A1M6QGE8)
  GTP + AH2 + S-adenosyl-L-methionine = (8S)-3',8-cyclo-7,8-dihydroguanosine 5'-triphosphate + 5'-deoxyadenosine + L-methionine + A + H(+) [RHEA:49576]
Member: cyclic pyranopterin monophosphate synthase (EC 4.6.1.17). Genes: moaC (SAMN02744037_01837, A0A1M6QFV3)
  (8S)-3',8-cyclo-7,8-dihydroguanosine 5'-triphosphate = cyclic pyranopterin phosphate + diphosphate [RHEA:49580]
Other members. Genes: SAMN02744037_01846 (A0A1M6QGK7)

Pathway: molybdopterin biosynthesis (cofactor biosynthesis) in Tepidibacter formicigenes DSM 15518.
